Peptidoglycan biosynthesis - Brevibacillus aydinogluensis
KEGG pathway bayd00550
Organism: Brevibacillus aydinogluensis (Prokaryotes > Bacteria > Bacilli > Brevibacillus)
The steps and any description are KEGG's general ones. This genome's genes are matched to them by orthology.
Only part of this genome's gene assignments is listed here.
Class: Metabolism > Glycan biosynthesis and metabolism

Reactions
  UDP-N-acetyl-alpha-D-glucosamine => UDP-N-acetyl-3-(1-carboxyvinyl)-D-glucosamine. Phosphoenolpyruvate + UDP-N-acetyl-alpha-D-glucosamine <=> UDP-N-acetyl-3-(1-carboxyvinyl)-D-glucosamine + Orthophosphate (R00660, EC 2.5.1.7). Catalysed by UDP-N-acetylglucosamine 1-carboxyvinyltransferase: BSPP4475_00995, murA (BSPP4475_01250), murA (BSPP4475_06600).
  UDP-N-acetyl-3-(1-carboxyvinyl)-D-glucosamine => UDP-N-acetylmuramate. UDP-N-acetylmuramate + NAD+ <=> UDP-N-acetyl-3-(1-carboxyvinyl)-D-glucosamine + NADH + H+ (R03191, EC 1.3.1.98). Catalysed by UDP-N-acetylmuramate dehydrogenase: murB (BSPP4475_06595).
  UDP-N-acetylmuramate => UDP-N-acetylmuramoyl-L-alanine. ATP + UDP-N-acetylmuramate + L-Alanine <=> ADP + Orthophosphate + UDP-N-acetylmuramoyl-L-alanine (R03193, EC 6.3.2.8). Catalysed by UDP-N-acetylmuramate--alanine ligase: murC (BSPP4475_13995).
  UDP-N-acetylmuramoyl-L-alanine => UDP-N-acetylmuramoyl-L-alanyl-D-glutamate. ATP + UDP-N-acetylmuramoyl-L-alanine + D-Glutamate <=> ADP + Orthophosphate + UDP-N-acetylmuramoyl-L-alanyl-D-glutamate (R02783, EC 6.3.2.9). Catalysed by UDP-N-acetylmuramoylalanine--D-glutamate ligase: murD (BSPP4475_06580).
  UDP-N-acetylmuramoyl-L-alanyl-gamma-D-glutamyl-L-lysine + D-Alanyl-D-alanine => UDPMurNAc(oyl-L-Ala-D-gamma-Glu-L-Lys-D-Ala-D-Ala). ATP + UDP-N-acetylmuramoyl-L-alanyl-gamma-D-glutamyl-L-lysine + D-Alanyl-D-alanine <=> ADP + Orthophosphate + UDPMurNAc(oyl-L-Ala-D-gamma-Glu-L-Lys-D-Ala-D-Ala) (R04573, EC 6.3.2.10). Catalysed by UDP-N-acetylmuramoyl-tripeptide--D-alanyl-D-alanine ligase: BSPP4475_13045.
  UDPMurNAc(oyl-L-Ala-D-gamma-Glu-L-Lys-D-Ala-D-Ala) + di-trans,poly-cis-Undecaprenyl phosphate => MurAc(oyl-L-Ala-D-gamma-Glu-L-Lys-D-Ala-D-Ala)-diphospho-undecaprenol. UDPMurNAc(oyl-L-Ala-D-gamma-Glu-L-Lys-D-Ala-D-Ala) + di-trans,poly-cis-Undecaprenyl phosphate <=> UMP + MurAc(oyl-L-Ala-D-gamma-Glu-L-Lys-D-Ala-D-Ala)-diphospho-undecaprenol (R05629, EC 2.7.8.13). Catalysed by phospho-N-acetylmuramoyl-pentapeptide-transferase: mraY (BSPP4475_06575).
  MurAc(oyl-L-Ala-D-gamma-Glu-L-Lys-D-Ala-D-Ala)-diphospho-undecaprenol => Undecaprenyl-diphospho-N-acetylmuramoyl-(N-acetylglucosamine)-L-alanyl-gamma-D-glutamyl-L-lysyl-D-alanyl-D-alanine. MurAc(oyl-L-Ala-D-gamma-Glu-L-Lys-D-Ala-D-Ala)-diphospho-undecaprenol + UDP-N-acetyl-alpha-D-glucosamine <=> Undecaprenyl-diphospho-N-acetylmuramoyl-(N-acetylglucosamine)-L-alanyl-gamma-D-glutamyl-L-lysyl-D-alanyl-D-alanine + UDP (R05662, EC 2.4.1.227). Catalysed by UDP-N-acetylglucosamine--N-acetylmuramyl-(pentapeptide) pyrophosphoryl-undecaprenol N-acetylglucosamine transferase: murG (BSPP4475_06590).
  UDP-N-acetylmuramoyl-L-alanyl-D-glutamate => UDP-N-acetylmuramoyl-L-alanyl-gamma-D-glutamyl-meso-2,6-diaminopimelate. ATP + UDP-N-acetylmuramoyl-L-alanyl-D-glutamate + meso-2,6-Diaminoheptanedioate <=> ADP + Orthophosphate + UDP-N-acetylmuramoyl-L-alanyl-gamma-D-glutamyl-meso-2,6-diaminopimelate (R02788, EC 6.3.2.13). Catalysed by UDP-N-acetylmuramoyl-L-alanyl-D-glutamate--2,6-diaminopimelate ligase: BSPP4475_06570.
  UDP-N-acetylmuramoyl-L-alanyl-gamma-D-glutamyl-meso-2,6-diaminopimelate + D-Alanyl-D-alanine => UDP-N-acetylmuramoyl-L-alanyl-D-glutamyl-6-carboxy-L-lysyl-D-alanyl-D-alanine. ATP + UDP-N-acetylmuramoyl-L-alanyl-gamma-D-glutamyl-meso-2,6-diaminopimelate + D-Alanyl-D-alanine <=> ADP + Orthophosphate + UDP-N-acetylmuramoyl-L-alanyl-D-glutamyl-6-carboxy-L-lysyl-D-alanyl-D-alanine (R04617, EC 6.3.2.10). Catalysed by UDP-N-acetylmuramoyl-tripeptide--D-alanyl-D-alanine ligase: BSPP4475_13045.
  UDP-N-acetylmuramoyl-L-alanyl-D-glutamyl-6-carboxy-L-lysyl-D-alanyl-D-alanine + di-trans,poly-cis-Undecaprenyl phosphate => Undecaprenyl-diphospho-N-acetylmuramoyl-L-alanyl-D-glutamyl-meso-2,6-diaminopimeloyl-D-alanyl-D-alanine. UDP-N-acetylmuramoyl-L-alanyl-D-glutamyl-6-carboxy-L-lysyl-D-alanyl-D-alanine + di-trans,poly-cis-Undecaprenyl phosphate <=> UMP + Undecaprenyl-diphospho-N-acetylmuramoyl-L-alanyl-D-glutamyl-meso-2,6-diaminopimeloyl-D-alanyl-D-alanine (R05630, EC 2.7.8.13). Catalysed by phospho-N-acetylmuramoyl-pentapeptide-transferase: mraY.
  Undecaprenyl-diphospho-N-acetylmuramoyl-L-alanyl-D-glutamyl-meso-2,6-diaminopimeloyl-D-alanyl-D-alanine => Undecaprenyl-diphospho-N-acetylmuramoyl-(N-acetylglucosamine)-L-alanyl-D-glutamyl-meso-2,6-diaminopimeloyl-D-alanyl-D-alanine. Undecaprenyl-diphospho-N-acetylmuramoyl-L-alanyl-D-glutamyl-meso-2,6-diaminopimeloyl-D-alanyl-D-alanine + UDP-N-acetyl-alpha-D-glucosamine <=> Undecaprenyl-diphospho-N-acetylmuramoyl-(N-acetylglucosamine)-L-alanyl-D-glutamyl-meso-2,6-diaminopimeloyl-D-alanyl-D-alanine + UDP (R05032, EC 2.4.1.227). Catalysed by UDP-N-acetylglucosamine--N-acetylmuramyl-(pentapeptide) pyrophosphoryl-undecaprenol N-acetylglucosamine transferase: murG.
  UDP-N-acetyl-3-(1-carboxyvinyl)-D-glucosamine => UDP-N-acetylmuramate. UDP-N-acetylmuramate + NADP+ <=> UDP-N-acetyl-3-(1-carboxyvinyl)-D-glucosamine + NADPH + H+ (R03192, EC 1.3.1.98). Catalysed by UDP-N-acetylmuramate dehydrogenase: murB.
  D-Alanine <=> D-Alanyl-D-alanine. ATP + 2 D-Alanine <=> ADP + Orthophosphate + D-Alanyl-D-alanine (R01150, EC 6.3.2.4). Catalysed by D-alanine-D-alanine ligase: BSPP4475_13050.
  trans,trans-Farnesyl diphosphate => di-trans,poly-cis-Undecaprenyl diphosphate. trans,trans-Farnesyl diphosphate + 8 Isopentenyl diphosphate <=> di-trans,poly-cis-Undecaprenyl diphosphate + 8 Diphosphate (R06447, EC 2.5.1.31). Catalysed by undecaprenyl diphosphate synthase: BSPP4475_09075.
  di-trans,poly-cis-Undecaprenyl diphosphate => di-trans,poly-cis-Undecaprenyl phosphate. di-trans,poly-cis-Undecaprenyl diphosphate + H2O <=> di-trans,poly-cis-Undecaprenyl phosphate + Orthophosphate (R05627, EC 3.6.1.27). Catalysed by undecaprenyl-diphosphatase: BSPP4475_15840, BSPP4475_17300.

Other genes on the map
  spoVE (BSPP4475_06585): peptidoglycan glycosyltransferase [K03588; EC 2.4.99.28]
  ftsW (BSPP4475_12005): peptidoglycan glycosyltransferase [K03588; EC 2.4.99.28]
  BSPP4475_05185: Penicillin-binding protein [K05366; EC 2.4.99.28, 3.4.16.4]
  BSPP4475_10255: Peptidase S11 [K07258; EC 3.4.16.4]
  BSPP4475_11310: serine-type D-Ala-D-Ala carboxypeptidase [K07258; EC 3.4.16.4]
  BSPP4475_11390: serine-type D-Ala-D-Ala carboxypeptidase [K07258; EC 3.4.16.4]
  BSPP4475_20565: serine-type D-Ala-D-Ala carboxypeptidase [K07258; EC 3.4.16.4]
  dacB (BSPP4475_10090): D-alanyl-D-alanine carboxypeptidase/D-alanyl-D-alanine-endopeptidase [K07259; EC 3.4.16.4, 3.4.21.-]
  BSPP4475_07325: Peptidase [K07260; EC 3.4.17.14]
  vanY (BSPP4475_08385): VanY-A/VanY-F/VanY-M family D-Ala-D-Ala carboxypeptidase [K07260; EC 3.4.17.14]
  BSPP4475_04835: Penicillin-binding protein [K12555; EC 2.4.99.28, 3.4.16.4]
  BSPP4475_00845: Carboxypeptidase [K21464; EC 2.4.99.28, 3.4.16.4]
